Organism: Tritonibacter aquimaris. Proteins placed by automatic annotation (unreviewed entries).

Other members. Genes: puuE (GG681_06200, A0A844AYI0)

Pathway: urate degradation (purine metabolism) in Tritonibacter aquimaris.
